RNA processing > RNA surveillance > exosome complex > associated co-factor activities > RNA degradation surveillance factor (SOP1)
Chara braunii, MapMan bin assignment (PLAZA 5.0)

Identifier: 16.4.1.2.4
Parent bin: RNA processing > RNA surveillance > exosome complex > associated co-factor activities

Genes assigned to this bin (1):
- CBR_g18950
